TRNA-queuosine biosynthesis in Shimia marina

Class: tRNA modification. Proteins placed by automatic annotation (unreviewed entries).

Member: preQ1 synthase (EC 1.7.1.13). Genes: queF (SHM7688_01890, A0A0N7LS26)
  7-aminomethyl-7-carbaguanine + 2 NADP(+) = 7-cyano-7-carbaguanine + 2 NADPH + 3 H(+) [RHEA:13409]
Member: tRNA-guanosine(34) preQ1 transglycosylase (EC 2.4.2.29). Genes: tgt (SHM7688_02417, A0A0P1FDY9)
  7-aminomethyl-7-carbaguanine + guanosine(34) in tRNA = 7-aminomethyl-7-carbaguanosine(34) in tRNA + guanine [RHEA:24104]
Member: S-adenosylmethionine:tRNA ribosyltransferase-isomerase (EC 2.4.99.17). Genes: queA (SHM7688_02940, A0A0P1ET47)
  7-aminomethyl-7-carbaguanosine(34) in tRNA + S-adenosyl-L-methionine = epoxyqueuosine(34) in tRNA + adenine + L-methionine + 2 H(+) [RHEA:32155]
Member: epoxyqueuosine reductase (EC 1.17.99.6). Genes: queG (SHM7688_00762, A0A0P1ELH6)
  epoxyqueuosine(34) in tRNA + AH2 = queuosine(34) in tRNA + A + H2O [RHEA:32159]
